Organism: Pseudomonas syringae pv. coryli. Proteins placed by automatic annotation (unreviewed entries).

Sub-pathway: acetyl-CoA from acetate
Step 2 of 2: phosphate acetyltransferase (EC 2.3.1.8). Genes: ALO75_01404 (A0A0N8R856)
  acetyl-CoA + phosphate = acetyl phosphate + CoA [RHEA:19521]

Pathway: acetyl-CoA biosynthesis (metabolic intermediate biosynthesis) in Pseudomonas syringae pv. coryli.
